Pathway: Folate transport and metabolism - Arcobacter iocasae
KEGG pathway aie04981
Organism: Arcobacter iocasae (Prokaryotes > Bacteria > Campylobacterota > Arcobacter)
Derived from the reference map by orthology, which does not show that the pathway is active here.
Only part of this genome's gene assignments is listed here.
Class: Organismal Systems > Digestive system

[Genes]
  mmuM (LXN10_13575): homocysteine S-methyltransferase [K00547; EC 2.1.1.10]
  metH (LXN10_07925): 5-methyltetrahydrofolate--homocysteine methyltransferase [K00548; EC 2.1.1.13]
  LXN10_04410: thymidylate synthase [K00560; EC 2.1.1.45]
